(R)-mevalonate biosynthesis in Bodo saltans

Class: Metabolic intermediate biosynthesis. Proteins placed by automatic annotation (unreviewed entries).

Sub-pathway: (R)-mevalonate from acetyl-CoA
Step 3 of 3: hydroxymethylglutaryl-CoA reductase (NADPH) (EC 1.1.1.34). Genes: BSAL_30195 (A0A0S4JI16)
  (R)-mevalonate + 2 NADP(+) + CoA = (3S)-3-hydroxy-3-methylglutaryl-CoA + 2 NADPH + 2 H(+) [RHEA:15989]
